# Tyrosine metabolism - Candidatus Thiodictyon syntrophicum
KEGG pathway tsy00350
Organism: Candidatus Thiodictyon syntrophicum (Prokaryotes > Bacteria > other Gammaproteobacteria > Thiodictyon)
The steps and any description are KEGG's general ones. This genome's genes are matched to them by orthology.
Only part of this genome's gene assignments is listed here.
Class: Metabolism > Amino acid metabolism

Reactions
  L-Tyrosine <=> 3-(4-Hydroxyphenyl)pyruvate. L-Tyrosine + 2-Oxoglutarate <=> 3-(4-Hydroxyphenyl)pyruvate + L-Glutamate (R00734, EC 2.6.1.1, 2.6.1.9). Catalysed by aspartate aminotransferase: THSYN_18730; histidinol-phosphate aminotransferase: THSYN_12325, THSYN_20670, THSYN_30440.
  Tyramine => 4-Hydroxyphenylacetaldehyde. Tyramine + H2O + Oxygen <=> 4-Hydroxyphenylacetaldehyde + Ammonia + Hydrogen peroxide (R02382, EC 1.4.3.4). Catalysed by monoamine oxidase: THSYN_02775, THSYN_29780.
  3-(4-Hydroxyphenyl)pyruvate <=> 2-Hydroxy-3-(4-hydroxyphenyl)propenoate (R03342, EC 5.3.2.1). Catalysed by phenylpyruvate tautomerase: THSYN_03235.
  Dopamine => 3,4-Dihydroxyphenylacetaldehyde. Dopamine + H2O + Oxygen <=> 3,4-Dihydroxyphenylacetaldehyde + Ammonia + Hydrogen peroxide (R04300, EC 1.4.3.4). Catalysed by monoamine oxidase: THSYN_02775, THSYN_29780.
  3-Methoxytyramine => 3-Methoxy-4-hydroxyphenylacetaldehyde. 3-Methoxytyramine + H2O + Oxygen <=> 3-Methoxy-4-hydroxyphenylacetaldehyde + Hydrogen peroxide + Ammonia (R04890, EC 1.4.3.4). Catalysed by monoamine oxidase: THSYN_02775, THSYN_29780.
  L-Noradrenaline => 3,4-Dihydroxymandelaldehyde. L-Noradrenaline + H2O + Oxygen <=> 3,4-Dihydroxymandelaldehyde + Ammonia + Hydrogen peroxide (R02532, EC 1.4.3.4). Catalysed by monoamine oxidase: THSYN_02775, THSYN_29780.
  L-Normetanephrine => 3-Methoxy-4-hydroxyphenylglycolaldehyde. L-Normetanephrine + H2O + Oxygen <=> 3-Methoxy-4-hydroxyphenylglycolaldehyde + Ammonia + Hydrogen peroxide (R04893, EC 1.4.3.4). Catalysed by monoamine oxidase: THSYN_02775, THSYN_29780.
  L-Adrenaline => 3,4-Dihydroxymandelaldehyde. L-Adrenaline + H2O + Oxygen <=> 3,4-Dihydroxymandelaldehyde + Methylamine + Hydrogen peroxide (R02919, EC 1.4.3.4). Catalysed by monoamine oxidase: THSYN_02775, THSYN_29780.
  L-Metanephrine => 3-Methoxy-4-hydroxyphenylglycolaldehyde. L-Metanephrine + H2O + Oxygen <=> 3-Methoxy-4-hydroxyphenylglycolaldehyde + Hydrogen peroxide + Methylamine (R04894, EC 1.4.3.4). Catalysed by monoamine oxidase: THSYN_02775, THSYN_29780.
